A KEGG organism pathway
Organism: Citrobacter portucalensis (Prokaryotes > Bacteria > Enterobacteria > Citrobacter)
Genes are placed on KEGG's reference pathway by orthology. The organism may not use every step.

Reaction sequence 1:
(1) D-Fructose 6-phosphate => D-Glucosamine 6-phosphate. L-Glutamine + D-Fructose 6-phosphate <=> L-Glutamate + D-Glucosamine 6-phosphate (R00768, EC 2.6.1.16). Catalysed by glutamine---fructose-6-phosphate transaminase (isomerizing): glmS (FOB25_11330).
(2) D-Glucosamine 6-phosphate <=> alpha-D-Glucosamine 1-phosphate. alpha-D-Glucosamine 1-phosphate <=> D-Glucosamine 6-phosphate (R02060, EC 5.4.2.10). Catalysed by phosphoglucosamine mutase: glmM (FOB25_14070).
(3) alpha-D-Glucosamine 1-phosphate => N-Acetyl-alpha-D-glucosamine 1-phosphate. Acetyl-CoA + alpha-D-Glucosamine 1-phosphate <=> CoA + N-Acetyl-alpha-D-glucosamine 1-phosphate (R05332, EC 2.3.1.157). Catalysed by bifunctional UDP-N-acetylglucosamine pyrophosphorylase / glucosamine-1-phosphate N-acetyltransferase: glmU (FOB25_11325).
(4) N-Acetyl-alpha-D-glucosamine 1-phosphate => UDP-N-acetyl-alpha-D-glucosamine. UTP + N-Acetyl-alpha-D-glucosamine 1-phosphate <=> Diphosphate + UDP-N-acetyl-alpha-D-glucosamine (R00416, EC 2.7.7.23). Catalysed by bifunctional UDP-N-acetylglucosamine pyrophosphorylase / glucosamine-1-phosphate N-acetyltransferase: glmU.
(5) UDP-N-acetyl-alpha-D-glucosamine => UDP-N-acetyl-3-(1-carboxyvinyl)-D-glucosamine. Phosphoenolpyruvate + UDP-N-acetyl-alpha-D-glucosamine <=> UDP-N-acetyl-3-(1-carboxyvinyl)-D-glucosamine + Orthophosphate (R00660, EC 2.5.1.7). Catalysed by UDP-N-acetylglucosamine 1-carboxyvinyltransferase: murA (FOB25_14000).
(6) UDP-N-acetyl-3-(1-carboxyvinyl)-D-glucosamine => UDP-N-acetylmuramate. UDP-N-acetylmuramate + NAD+ <=> UDP-N-acetyl-3-(1-carboxyvinyl)-D-glucosamine + NADH + H+ (R03191, EC 1.3.1.98). Catalysed by UDP-N-acetylmuramate dehydrogenase: murB (FOB25_10090). Alternatively: UDP-N-acetylmuramate + NADP+ <=> UDP-N-acetyl-3-(1-carboxyvinyl)-D-glucosamine + NADPH + H+ (R03192, EC 1.3.1.98). Catalysed by UDP-N-acetylmuramate dehydrogenase: murB.

Reaction sequence 2:
(1) alpha-D-Glucose => alpha-D-Glucose 6-phosphate. ATP + alpha-D-Glucose <=> ADP + alpha-D-Glucose 6-phosphate (R01786, EC 2.7.1.2). Catalysed by glucokinase: FOB25_18505.
(2) alpha-D-Glucose 6-phosphate <=> D-Glucose 1-phosphate. D-Glucose 1-phosphate <=> alpha-D-Glucose 6-phosphate (R00959, EC 5.4.2.2). Catalysed by phosphoglucomutase: FOB25_04250.
(3) D-Glucose 1-phosphate <=> UDP-glucose. UTP + D-Glucose 1-phosphate <=> Diphosphate + UDP-glucose (R00289, EC 2.7.7.9). Catalysed by UTP--glucose-1-phosphate uridylyltransferase: galF (FOB25_20230), galU (FOB25_22270).

Reaction sequence 3:
(1) D-Fructose 6-phosphate <=> D-Mannose 6-phosphate. D-Mannose 6-phosphate <=> D-Fructose 6-phosphate (R00772, EC 5.3.1.8). Catalysed by mannose-6-phosphate isomerase: manA (FOB25_00380).
(2) D-Mannose 6-phosphate <=> D-Mannose 1-phosphate (R01818, EC 5.4.2.8). Catalysed by phosphomannomutase: FOB25_20195, FOB25_20285.
(3) D-Mannose 1-phosphate <=> GDP-mannose. GTP + D-Mannose 1-phosphate <=> Diphosphate + GDP-mannose (R00885, EC 2.7.7.13). Catalysed by mannose-1-phosphate guanylyltransferase: cpsB (FOB25_20190), FOB25_20280.
(4) GDP-mannose => GDP-4-dehydro-6-deoxy-D-mannose. GDP-mannose <=> GDP-4-dehydro-6-deoxy-D-mannose + H2O (R00888, EC 4.2.1.47). Catalysed by GDPmannose 4,6-dehydratase: gmd (FOB25_20170), gmd (FOB25_20265).
(5) GDP-4-dehydro-6-deoxy-D-mannose => GDP-4-amino-4,6-dideoxy-alpha-D-mannose. GDP-4-amino-4,6-dideoxy-alpha-D-mannose + 2-Oxoglutarate <=> GDP-4-dehydro-6-deoxy-D-mannose + L-Glutamate (R10460, EC 2.6.1.102). Catalysed by perosamine synthetase: FOB25_20255.

Reaction sequence 4:
(1) alpha-D-Galactose => alpha-D-Galactose 1-phosphate. ATP + alpha-D-Galactose <=> ADP + alpha-D-Galactose 1-phosphate (R01092, EC 2.7.1.6). Catalysed by galactokinase: galK (FOB25_03880).
(2) alpha-D-Galactose 1-phosphate <=> UDP-alpha-D-galactose. UDP-glucose + alpha-D-Galactose 1-phosphate <=> D-Glucose 1-phosphate + UDP-alpha-D-galactose (R00955, EC 2.7.7.12). Catalysed by UDPglucose--hexose-1-phosphate uridylyltransferase: galT (FOB25_03875).

Further reactions:
1,6-Anhydro-N-acetyl-beta-muramate => N-Acetylmuramic acid 6-phosphate. ATP + 1,6-Anhydro-N-acetyl-beta-muramate + H2O <=> ADP + N-Acetylmuramic acid 6-phosphate (R12755, EC 2.7.1.170). Catalysed by anhydro-N-acetylmuramic acid kinase: anmK (FOB25_00505).
UDP-glucose => UDP-glucuronate. UDP-glucose + H2O + 2 NAD+ <=> UDP-glucuronate + 2 NADH + 2 H+ (R00286, EC 1.1.1.22). Catalysed by UDPglucose 6-dehydrogenase: FOB25_20305, FOB25_20315.
N-Acetyl-D-glucosamine => N-Acetyl-D-glucosamine 6-phosphate. ATP + N-Acetyl-D-glucosamine <=> ADP + N-Acetyl-D-glucosamine 6-phosphate (R01201, EC 2.7.1.59). Catalysed by N-acetylglucosamine kinase: nagK (FOB25_01860).
UDP-glucose <=> UDP-alpha-D-galactose (R00291, EC 5.1.3.2). Catalysed by UDP-glucose 4-epimerase: galE (FOB25_03870), galE (FOB25_17090).
D-Glucosamine 6-phosphate => D-Fructose 6-phosphate. D-Glucosamine 6-phosphate + H2O <=> D-Fructose 6-phosphate + Ammonia (R00765, EC 3.5.99.6). Catalysed by glucosamine-6-phosphate deaminase: nagB (FOB25_04360).
UDP-N-acetyl-alpha-D-glucosamine <=> UDP-N-acetyl-D-mannosamine (R00420, EC 5.1.3.14). Catalysed by UDP-N-acetylglucosamine 2-epimerase (non-hydrolysing): FOB25_11060.
Chitin => N-Acetyl-D-glucosamine. Chitin + H2O <=> N-Acetyl-D-glucosamine + Chitin (R01206, EC 3.2.1.14). Catalysed by chitinase: FOB25_01555.
N-Acetyl-D-mannosamine => N-Acetyl-D-mannosamine 6-phosphate. ATP + N-Acetyl-D-mannosamine <=> ADP + N-Acetyl-D-mannosamine 6-phosphate (R02705, EC 2.7.1.60). Catalysed by N-acylmannosamine kinase: FOB25_13865.
N-Acetyl-D-mannosamine 6-phosphate <=> N-Acetyl-D-glucosamine 6-phosphate. N-Acetyl-D-glucosamine 6-phosphate <=> N-Acetyl-D-mannosamine 6-phosphate (R02087, EC 5.1.3.9). Catalysed by N-acylglucosamine-6-phosphate 2-epimerase: FOB25_16310.
N-Acetyl-D-glucosamine 6-phosphate => D-Glucosamine 6-phosphate. N-Acetyl-D-glucosamine 6-phosphate + H2O <=> D-Glucosamine 6-phosphate + Acetate (R02059, EC 3.5.1.25). Catalysed by N-acetylglucosamine-6-phosphate deacetylase: nagA (FOB25_04365).
N-Acetyl-D-glucosamine => N-Acetyl-D-glucosamine 6-phosphate. Protein N(pi)-phospho-L-histidine + N-Acetyl-D-glucosamine <=> Protein histidine + N-Acetyl-D-glucosamine 6-phosphate (R05199, EC 2.7.1.193). Catalysed by sugar PTS system EIIA component: FOB25_18350; N-acetylglucosamine PTS system EIICBA or EIICB component: nagE (FOB25_04355).
Chitin => Chitobiose. Chitin + H2O <=> Chitobiose + Chitin (R02334, EC 3.2.1.14). Catalysed by chitinase: FOB25_01555.
Chitobiose => N-Acetyl-D-glucosamine. Chitobiose + H2O <=> 2 N-Acetyl-D-glucosamine (R00022, EC 3.2.1.52). Catalysed by beta-N-acetylhexosaminidase: nagZ (FOB25_01930).
N-Acetylmuramic acid 6-phosphate <=> N-Acetyl-D-glucosamine 6-phosphate. (R)-Lactate + N-Acetyl-D-glucosamine 6-phosphate <=> N-Acetylmuramic acid 6-phosphate + H2O (R08555, EC 4.2.1.126). Catalysed by N-acetylmuramic acid 6-phosphate etherase: murQ (FOB25_17660).
N-Acetylmuramate => N-Acetylmuramic acid 6-phosphate. N-Acetylmuramate + Protein N(pi)-phospho-L-histidine <=> N-Acetylmuramic acid 6-phosphate + Protein histidine (R08559, EC 2.7.1.192). Catalysed by sugar PTS system EIIA component: FOB25_18350.
alpha-D-Glucose 6-phosphate <=> beta-D-Fructose 6-phosphate (R02740, EC 5.3.1.9). Catalysed by glucose-6-phosphate isomerase: FOB25_09725.
alpha-D-Glucose 6-phosphate <=> D-Fructose 6-phosphate (R13199, EC 5.3.1.9). Catalysed by glucose-6-phosphate isomerase: FOB25_09725.
D-Glucose 1-phosphate <=> ADP-glucose. ATP + D-Glucose 1-phosphate <=> Diphosphate + ADP-glucose (R00948, EC 2.7.7.27). Catalysed by glucose-1-phosphate adenylyltransferase: glgC (FOB25_12900).
D-Glucose 1-phosphate => dTDP-glucose. dTTP + D-Glucose 1-phosphate <=> Diphosphate + dTDP-glucose (R02328, EC 2.7.7.24). Catalysed by glucose-1-phosphate thymidylyltransferase: rfbA (FOB25_11045).
D-Mannose => D-Mannose 6-phosphate. Protein N(pi)-phospho-L-histidine + D-Mannose <=> Protein histidine + D-Mannose 6-phosphate (R02630, EC 2.7.1.191). Catalysed by mannose PTS system EIIAB component: manX (FOB25_21715); mannose PTS system EIIC component: FOB25_21710; mannose PTS system EIID component: FOB25_21705.
D-Fructose => D-Fructose 6-phosphate. ATP + D-Fructose <=> ADP + D-Fructose 6-phosphate (R00760, EC 2.7.1.4). Catalysed by fructokinase: FOB25_05860, FOB25_10795, FOB25_22030.
D-Glucose => alpha-D-Glucose 6-phosphate. Protein N(pi)-phospho-L-histidine + D-Glucose <=> Protein histidine + alpha-D-Glucose 6-phosphate (R02738, EC 2.7.1.199). Catalysed by sugar PTS system EIIA component: FOB25_18350; glucose PTS system EIICB or EIICBA component: ptsG (FOB25_02380); maltose/glucose PTS system EIICB component: FOB25_00395, FOB25_16305.

Name of this pathway: Amino sugar and nucleotide sugar metabolism - Citrobacter portucalensis
KEGG pathway cpot00520
Class: Metabolism > Glycan biosynthesis and metabolism

Modules complete in this genome:
UDP-Glc biosynthesis, Glc => UDP-Glc (M00549)
UDP-Gal biosynthesis, Gal => UDP-Gal (M00554)
UDP-GlcNAc biosynthesis, prokaryotes, Fru-6P => UDP-GlcNAc (M00909)
UDP-MurNAc biosynthesis, Fru-6P => UDP-MurNAc (M00995)
GDP-D-Rha4N biosynthesis, Fru-6P => GDP-D-Rha4N (M01006)
GDP-Man biosynthesis, Fru-6P => GDP-Man (M01000)
